Organism: Panicum hallii
Source: MapMan bin assignment (PLAZA 5.0)

Genes assigned to this bin (2):
- Pahal.1G382700
- Pahal.2G193400

MapMan bin: Cytoskeleton organisation > microtubular network > Kinesin microtubule-based motor protein activities > motor protein (Kinesin-4)
Identifier: 20.1.3.3
Parent bin: Cytoskeleton organisation > microtubular network > Kinesin microtubule-based motor protein activities
